AGORA2 Acinetobacter johnsonii ANC 3681: Thiamine metabolism
Organism: Acinetobacter johnsonii ANC 3681
14 reactions and 14 genes.

1. 4-amino-5-hydroxymethyl-2-methylpyrimidine synthetase
   5-amino-1-(5-phospho-D-ribosyl)imidazole + H2O -> 4-Amino-5-hydroxymethyl-2-methylpyrimidine + glycolaldehyde + 0.5 O2 + phosphate  (cytosol)
   Genes: thiC [F946_RS02535]
   MetaNetX MNXR80464

2. hydroxymethylpyrimidine kinase (ATP), EC 2.7.1.49
   4-Amino-5-hydroxymethyl-2-methylpyrimidine + ATP -> 4-Amino-2-methyl-5-phosphomethylpyrimidine + ADP + H+  (cytosol)
   Genes: F946_RS15145
   MetaNetX MNXR2985

3. phosphomethylpyrimidine kinase, EC 2.7.4.7
   4-Amino-2-methyl-5-phosphomethylpyrimidine + ATP -> 2-Methyl-4-amino-5-hydroxymethylpyrimidine diphosphate + ADP  (cytosol)
   Genes: 1217662.4.2971_18.peg
   MetaNetX MNXR69768

4. thiamine-phosphate diphosphorylase, EC 2.5.1.3
   2-Methyl-4-amino-5-hydroxymethylpyrimidine diphosphate + 4-Methyl-5-(2-phosphoethyl)-thiazole + H+ -> Diphosphate + Thiamin monophosphate  (cytosol)
   Genes: thiE [F946_RS16695]
   MetaNetX MNXR55960

5. Thiamin Phosphatase, EC 3.1.3.1, 3.1.3.100, 3.1.3.2
   H2O + Thiamin monophosphate -> phosphate + Thiamin  (cytosol)
   Genes: otsB [WP_004984990.1]
   KEGG R02135; MetaNetX MNXR104823

6. thiamine-phosphate kinase, EC 2.7.4.16
   ATP + Thiamin monophosphate -> ADP + Thiamine diphosphate  (cytosol)
   Genes: thiL [F946_RS14520]

7. Thiamine-phosphate diphosphorylase
   2-Methyl-4-amino-5-hydroxymethylpyrimidine diphosphate + 4-Methyl-5-[2-(phosphonooxy)ethyl]-1,3-thiazole-2-carboxylate + 2 H+ <-> CO2 + Diphosphate + Thiamin monophosphate  (cytosol)
   Genes: 1217662.4.3282_5.peg

8. 4-amino-2-methyl-5-phosphomethylpyrimidine synthetase
   5-amino-1-(5-phospho-D-ribosyl)imidazole + H2O + NAD+ -> 4-Amino-2-methyl-5-phosphomethylpyrimidine + 2 Formate + 3 H+ + NADH  (cytosol)
   MetaNetX MNXR68362

9. 4-amino-2-methyl-5-phosphomethylpyrimidine synthetase
   5-amino-1-(5-phospho-D-ribosyl)imidazole + S-Adenosyl-L-methionine -> 4-Amino-2-methyl-5-phosphomethylpyrimidine + carbon monoxide + 5-Deoxyadenosine + Formate + 2 H+ + L-methionine  (cytosol)
   Genes: 1217662.4.501_16.peg

10. Glycine oxidase, EC 1.4.3.19
   Glycine + O2 -> Hydrogen peroxide + Iminoglycine  (cytosol)
   Genes: 1217662.4.3021.peg
   MetaNetX MNXR94114

11. Thiazole synthase
   1-deoxy-D-xylulose 5-phosphate + Iminoglycine + Thiocarboxy-[ThiS protein] <-> 2-[(2R,5Z)-2-Carboxy-4-methylthiazol-5(2H)-ylidene]ethyl phosphate + 2 H2O + H+ + [ThiS protein]  (cytosol)
   Genes: 1217662.4.2161.peg

12. Glycine oxidase, EC 1.4.3.19, 1.4.3.3
   Glycine + H2O + O2 -> glyoxylate + Hydrogen peroxide + Ammonium  (cytosol)
   Genes: thiO [F946_RS15390] or thiO [WP_004984325.1]

13. hydroxyethylthiazole kinase, EC 2.7.1.50
   4-Methyl-5-(2-hydroxyethyl)-thiazole + ATP -> 4-Methyl-5-(2-phosphoethyl)-thiazole + ADP + H+  (cytosol)
   Genes: thiM [F946_RS16305] or thiM [WP_004984795.1]
   MetaNetX MNXR2946

14. thiazole phosphate synthesis
   ATP + L-cysteine + 1-deoxy-D-xylulose 5-phosphate + L-tyrosine -> 4-Hydroxy-benzyl alcohol + 4-Methyl-5-(2-phosphoethyl)-thiazole + L-alanine + AMP + CO2 + H2O + H+ + Diphosphate  (cytosol)
   Genes: thiS [F946_RS10980] and F946_RS10985 and unknown genes
   MetaNetX MNXR69971

Genes: thiC, 1217662.4.501_16.peg, 1217662.4.2161.peg, 1217662.4.3021.peg, thiO, thiM, F946_RS15145, 1217662.4.2971_18.peg, otsB, thiS, F946_RS10985, thiL, thiE, 1217662.4.3282_5.peg